Organism: Equus caballus. Proteins placed by automatic annotation (unreviewed entries).

Other members. Genes: PHKA1 (F6YKM1), PHKA2 (F6ZJ51), PHKB (F7CHY6), K9KBX3, K9KF92

Pathway: glycogen metabolism (glycan biosynthesis) in Equus caballus.
